Organism: Halalkalibacter okhensis. Proteins placed by automatic annotation (unreviewed entries).

Member: glycerol-3-phosphate dehydrogenase [NAD(P)(+)] (EC 1.1.1.94); glycerol-3-phosphate dehydrogenase (NAD(+)) (EC 1.1.1.8). Genes: gpsA (LQ50_10170, A0A0B0IL57)
  sn-glycerol 3-phosphate + NAD(+) = dihydroxyacetone phosphate + NADH + H(+) [RHEA:11092]
  sn-glycerol 3-phosphate + NADP(+) = dihydroxyacetone phosphate + NADPH + H(+) [RHEA:11096]
Member: heptaprenylglyceryl phosphate synthase (EC 2.5.1.n9). Genes: pcrB (LQ50_04565, A0A0B0IFY7)
  sn-glycerol 1-phosphate + all-trans-heptaprenyl diphosphate = 3-heptaprenyl-sn-glycero-1-phosphate + diphosphate [RHEA:33495]

Pathway: glycerophospholipid metabolism (membrane lipid metabolism) in Halalkalibacter okhensis.
